# Cell wall organisation > hemicellulose > xyloglucan > biosynthesis > galacturonosyltransferase (XUT1)

Organism: Cucumis sativus
Source: MapMan bin assignment (MapMan store resource 536)

Genes assigned to this bin (1):
- csav3_4g028180

Identifier: 21.2.1.1.5
Parent bin: Cell wall organisation > hemicellulose > xyloglucan > biosynthesis
